Organism: Gloeocapsopsis dulcis AAB1, genome GCA_032163395.1 (Cyanobacteriota); 7 of 7 orthologous groups of one pathway present.

- SsuD, Pyrimidine monooxygenase RutA (COG2141; EC 1.14.99.46): P0S91_07235 (WNN90859.1, 320 aa), P0S91_25845 (WNN92283.1, 356 aa), P0S91_26430 (WNN92357.1, 324 aa)
  (1) uracil + FMNH2 + NADH + O2 = (Z)-3-ureidoacrylate + FMN + NAD(+) + H2O + H(+). (2) thymine + FMNH2 + NADH + O2 = (Z)-2-methylureidoacrylate + FMN + NAD(+) + H2O + H(+)
- PncA, Ureidoacrylate amidohydrolase (COG1335; EC 3.5.1.110): P0S91_09505 (WNN91280.1, 225 aa), P0S91_09520 (WNN91283.1, 252 aa), P0S91_11775 (WNN91700.1, 258 aa), P0S91_12990 (WNN87255.1, 206 aa), P0S91_26145 (WNN92337.1, 199 aa), P0S91_26845 (WNN92189.1, 232 aa)
  (1) (Z)-3-ureidoacrylate + H2O + H(+) = (Z)-3-aminoacrylate + NH4(+) + CO2. (2) (Z)-2-methylureidoacrylate + H2O + H(+) = (Z)-2-methylaminoacrylate + NH4(+) + CO2
- RidA, Enamine deaminase RidA (COG0251; EC 3.5.99.10): P0S91_00310 (WNN89581.1, 130 aa), P0S91_08050 (WNN91016.1, 195 aa), P0S91_13375 (WNN87330.1, 130 aa), P0S91_24770 (WNN89406.1, 134 aa), P0S91_26940 (WNN92206.1, 133 aa), P0S91_26990 (WNN92216.1, 131 aa)
  (1) 2-iminobutanoate + H2O = 2-oxobutanoate + NH4(+). (2) 2-iminopropanoate + H2O = pyruvate + NH4(+)
- NfnB, Malonic semialdehyde reductase (COG0778; EC 1.1.1.298): P0S91_07990 (WNN91004.1, 310 aa), P0S91_23125 (WNN89109.1, 509 aa)
  3-hydroxypropanoate + NADP(+) = 3-oxopropanoate + NADPH + H(+)
- YdfG, 3-hydroxy acid dehydrogenase (COG4221; 1.1.1.298;EC 1.1.1.381): P0S91_02590 (WNN90006.1, 255 aa), P0S91_25835 (WNN92281.1, 1560 aa), P0S91_25905 (WNN92353.1, 294 aa), P0S91_26195 (WNN92345.1, 128 aa), P0S91_26895 (WNN92199.1, 244 aa)
  3-hydroxypropanoate + NADP(+) = 3-oxopropanoate + NADPH + H(+); L-allo-threonine + NADP(+) = aminoacetone + CO2 + NADPH
- RutF, NADH-flavin reductase (COG1853; EC 1.5.1.42): P0S91_16265 (WNN87859.1, 575 aa), P0S91_16270 (WNN87860.1, 569 aa), P0S91_19650 (WNN88477.1, 159 aa)
  FMNH2 + NAD(+) = FMN + NADH + 2 H(+)
- UraA, Xanthine/uracil permease (COG2233): P0S91_25380 (WNN89524.1, 476 aa)

Pathway or system: Pyrimidine degradation.
